EMBL GEMs Arthrobacter cupressi CGMCC 1 10783, a genome-scale metabolic model of Arthrobacter cupressi CGMCC 1 10783: subsystems with one or two reactions
The model file names no subsystems; reactions are grouped by the subsystem or pathway that their identifiers have in BiGG, VMH, KEGG or MetaCyc, so a group may be only a fragment of its pathway.

- H+ [periplasm] + 3 Hydroxyphenylacetic acid [periplasm] -> H+ [cytosol] + 3 Hydroxyphenylacetic acid [cytosol]. HPA permease, encoded by WP_074586770.1 or WP_074591014.1.
- H+ + Nicotinamide adenine dinucleotide - reduced + O2 + 3 Hydroxyphenylacetic acid -> H2O + Nicotinamide adenine dinucleotide + 3-4-Dihydroxyphenylacetate in the cytosol. HPA monooxygenase (EC 1.14.14.9), encoded by WP_074586876.1 and WP_074586879.1.
Subsystem: Aromatic Acid Breakdown

- Coenzyme A + 3-Oxoadipyl-CoA -> Acetyl-CoA + Succinyl-CoA in the cytosol. 3-oxoadipyl-CoA thiolase (EC 2.3.1.174), encoded by WP_074587011.1.
Subsystem: Benzoate degradation

- 4-Aminobutanal + H2O + Nicotinamide adenine dinucleotide phosphate -> 4-Aminobutanoate + 2 H+ + Nicotinamide adenine dinucleotide phosphate - reduced in the cytosol. 4-Aminobutyraldehyde:NAD+ oxidoreductase (EC 1.2.1.3), encoded by WP_074591450.1.
Subsystem: Urea cycle and metabolism of amino groups

- 2 H2O + Alpha-L-Arabinan (3 subunits) -> 3 L-Arabinose in the extracellular space. Alpha-N-arabinofuranosidase, encoded by WP_084110771.1.
- ATP + D-Ribulose -> ADP + H+ + D-Ribulose 5-phosphate in the cytosol. RBK Dr (EC 2.7.1.16, 2.7.1.47), encoded by WP_074587085.1.
Subsystem: Pentose and glucuronate interconversions

- N-Acetyl-D-glucosamine 6-phosphate <-> N-Acetyl-D-glucosamine 1-phosphate in the cytosol. Phosphoacetylglucosamine mutase (EC 5.4.2.3), encoded by WP_074587746.1.
Subsystem: Aminosugars metabolism

- (S)-2-Acetolactate + H+ -> CO2 + R Acetoin in the cytosol. Acetolactate decarboxylase (EC 4.1.1.5), no gene assigned.
Subsystem: Carbohydrate Metabolism

- ATP + Coenzyme A + Propionate (n-C3:0) -> AMP + Propanoyl-CoA + Diphosphate in the cytosol. Acetyl-CoA synthase (propionate) (EC 6.2.1.17), encoded by WP_074587205.1 or WP_074589333.1 or WP_084110724.1.
- Coenzyme A + Nicotinamide adenine dinucleotide + (S)-Methylmalonate semialdehyde -> CO2 + Nicotinamide adenine dinucleotide - reduced + Propanoyl-CoA in the cytosol. (S)-Methylmalonate semialdehyde:NAD+ oxidoreductase (CoA-propanoylating) (EC 1.2.1.27), encoded by WP_074587665.1 or WP_074590722.1.
Subsystem: Propanoate metabolism

- DAMP + DATP <-> 2 DADP in the cytosol. Adenylate kinase (d form), encoded by WP_074587788.1.
- ATP + H+ + Sulfate -> Adenosine 5'-phosphosulfate + Diphosphate in the cytosol. Sulfate adenylyltransferase (EC 2.7.7.4), encoded by WP_074587125.1 and WP_074587225.1.
Subsystem: Nucleotides

- 5-amino-1-(5-phospho-D-ribosyl)imidazole + H2O -> 4-Amino-5-hydroxymethyl-2-methylpyrimidine + Glycolaldehyde + 0.5 O2 + Phosphate in the cytosol. 4 amino 5 hydroxymethyl 2 methylpyrimidine synthetase, encoded by WP_074590126.1.
Subsystem: Coenzymes and prosthetic groups

- 5-amino-1-(5-phospho-D-ribosyl)imidazole + CO2 <-> 5-amino-1-(5-phospho-D-ribosyl)imidazole-4-carboxylate + H+ in the cytosol. Phosphoribosylaminoimidazole carboxylase (EC 4.1.1.21), encoded by (WP_074586385.1 and WP_074586386.1) or (WP_074586386.1 and WP_074590237.1).
Subsystem: IMP Biosynthesis

- Allantoin [extracellular space] + H+ [extracellular space] <-> Allantoin [cytosol] + H+ [cytosol]. Allantoin transport in via proton symport, encoded by WP_084110775.1.
- ATP + IDP -> ADP + ITP in the cytosol. Nucleoside diphosphate kinase  ATPIDP (EC 2.7.4.6), encoded by WP_074591397.1.
Subsystem: Purine metabolism

- 2-Demethylmenaquinone 8 + S-Adenosyl-L-methionine + H+ -> S-Adenosyl-L-homocysteine + Menaquinol 8 in the cytosol. S-adenosylmethione:2-demthylmenaquinone methyltransferase (menaquinone 8), encoded by WP_074587113.1.
Subsystem: Ubiquinone Biosynthesis

- 199 H2O + Amylose (n=300 repeat units, alpha-1,4-glc) -> 100 D-Glucose + 100 Maltose in the extracellular space. Amylose hydrolysis by alpha-1,4-amylase, encoded by WP_084111332.1.
Subsystem: Starch metabolism

- Beta-Alanine + Pyruvate <-> L-Alanine + Malonate semialdehyde in the cytosol. B alanine pyruvate aminotransferase (EC 2.6.1.18), no gene assigned.
Subsystem: beta-Alanine metabolism

- ATP [cytosol] + H2O [cytosol] + L-Arginine [extracellular space] -> ADP [cytosol] + L-Arginine [cytosol] + H+ [cytosol] + Phosphate [cytosol]. L-arginine transport via ABC system (EC 3.6.3.21), encoded by WP_074587107.1 and WP_074587110.1 and WP_074588249.1.
Subsystem: ATP-driven transport

- Betaine aldehyde + H2O + Nicotinamide adenine dinucleotide -> Glycine betaine + 2 H+ + Nicotinamide adenine dinucleotide - reduced in the cytosol. Betaine-aldehyde dehydrogenase (EC 1.2.1.8), encoded by WP_074586576.1 or WP_074591530.1.
- Glycine + H+ + Lipoylprotein -> CO2 + S Aminomethyldihydrolipoylprotein in the cytosol. Glycine-cleavage complex (EC 1.4.4.2), encoded by WP_074585992.1.
Subsystem: Glycine, serine and threonine metabolism

- Betaine aldehyde + H2O + Nicotinamide adenine dinucleotide phosphate -> Glycine betaine + 2 H+ + Nicotinamide adenine dinucleotide phosphate - reduced in the cytosol. Betaine-aldehyde dehydrogenase (EC 1.2.1.8), encoded by WP_074591530.1.
Subsystem: Alternate Carbon and Nitrogen source, Amines and Polyamines Metabolism

- O2 + Catechol -> 2-Hydroxymuconate semialdehyde in the cytosol. Catechol 2 3 dioxygenase (EC 1.13.11.2), encoded by WP_074588917.1.
- H2O + 2-Hydroxymuconate semialdehyde -> Formate + 2 H+ + 2-Oxopent-4-enoate in the cytosol. 2 hydroxymuconic semi aldehyde (EC 3.7.1.9), encoded by WP_074587052.1.
Subsystem: Aromatic Compounds Degradation, Toluene Pathway

- Dihydroneopterin -> Glycolaldehyde + 2 Amino 4 hydroxy 6 hydroxymethyl 7 8 dihydropteridine in the cytosol. Dihydroneopterin aldolase, no gene assigned.
- Chorismate + Ammonium -> 4-amino-4-deoxychorismate + H2O in the cytosol. PABB (EC 2.6.1.85), encoded by WP_074587416.1.
Subsystem: Folate biosynthesis

- (S)-Dihydroorotate + Menaquinone 6 <-> Orotate + Menaquinol 6 in the cytosol. DHORD3 (EC 1.3.3.1), encoded by WP_074591026.1.
Subsystem: UTP/CTP de novo Synthesis

- Coenzyme A + 2 H2O + 1,2-Dihydroxy-1,2-dihydrophenylacetyl-CoA -> (3S)-3-Hydroxyadipyl-CoA + Acetyl-CoA + H+ + H2 in the cytosol. 1,2-Dihydroxy-1,2-dihydrophenylacetyl-CoA Hydratase/Isomerase/Ketothiolase complex, encoded by WP_074587011.1 and WP_074587020.1 and WP_074587047.1.
Subsystem: Phenylacetyl-CoA pathway

- GTP + 3 H2O -> Formate + 2 H+ + Diphosphate + 2 5 Diamino 6 hydroxy 4 5 phosphoribosylamino pyrimidine in the cytosol. GTP cyclohydrolase II, encoded by WP_074587626.1 or WP_074587628.1.
- H+ + H2O + 2 5 Diamino 6 hydroxy 4 5 phosphoribosylamino pyrimidine -> 5-Amino-6-(5'-phosphoribosylamino)uracil + Ammonium in the cytosol. Diaminohydroxyphosphoribosylaminopyrimidine deaminase, encoded by WP_074587622.1.
Subsystem: Riboflavin metabolism

- Formate + Nicotinamide adenine dinucleotide -> CO2 + Nicotinamide adenine dinucleotide - reduced in the cytosol. Formate dehydrogenase (EC 1.2.1.2), encoded by WP_074586028.1 and WP_074586092.1.
Subsystem: Methane metabolism

- 5,6,7,8-Tetrahydrofolate + S Aminomethyldihydrolipoylprotein -> 5,10-Methylenetetrahydrofolate + Ammonium + Dihydrolipolprotein in the cytosol. Glycine cleavage complex (EC 2.1.2.10), encoded by WP_074585993.1.
Subsystem: One carbon pool by folate

- 5 L Glutamyl L alanine -> L-Alanine + 5-Oxoproline in the cytosol. GGLUCT2, no gene assigned.
Subsystem: Membrane Metabolism

- 1124 H2O + Glycogen (n=1500 repeat units) (glc alpha 1,4/6 glc) -> 750 D-Glucose + 375 Maltose in the extracellular space. Glycogen hydrolysis by samylases, encoded by WP_084111332.1.
Subsystem: Glycogen Metabolism

- 2 Reduced glutathione + Hydrogen peroxide -> Oxidized glutathione + 2 H2O in the cytosol. Glutathione peridoxase (EC 1.11.1.9), encoded by WP_074590622.1.
- ATP + 2 H2O + 5-Oxoproline -> ADP + L-Glutamate + H+ + Phosphate in the cytosol. 5-Oxoproline amidohydrolase (ATP-hydrolysing) (ir) (EC 3.5.2.9), encoded by WP_074587289.1 or WP_074587291.1.
Subsystem: Glutathione metabolism

- 3-hydroxycinnamic acid [extracellular space] + H+ [extracellular space] <-> 3-hydroxycinnamic acid [cytosol] + H+ [cytosol]. 3-hydroxycinnamic acid transport via proton symport, reversible, encoded by WP_074590626.1.
- 3-(3-hydroxy-phenyl)propionate [extracellular space] + H+ [extracellular space] <-> 3-(3-hydroxy-phenyl)propionate [cytosol] + H+ [cytosol]. 3-(3-hydroxyphenyl)propionate transport via proton symport, reversible, encoded by WP_074590626.1.
Subsystem: Putative Transporters

- 2-Hydroxyhepta-2-4-dienedioate <-> 2-Oxohept-3-ene-1,7-dioate in the cytosol. 2-hydroxyhepta-2,4-diene-1,7-dioate isomerase, encoded by WP_074591192.1.
- H2O + 2-Oxohept-3-ene-1,7-dioate -> 2,4-Dihydroxyhept-2-enedioate in the cytosol. 2-oxo-hept-3-ene-1,7-dioate hydratase (EC 4.2.1.-), encoded by WP_074588918.1.
Subsystem: Tyrosine metabolism

- Acetyl-CoA + 20 H+ + 7 Malonyl-CoA + 14 Nicotinamide adenine dinucleotide phosphate - reduced -> 7 CO2 + 8 Coenzyme A + 6 H2O + Hexadecanoate (n-C16:0) + 14 Nicotinamide adenine dinucleotide phosphate in the cytosol. B-ketoacyl synthetase (palmitate, n-C16:0) (EC 2.3.1.85), encoded by WP_074589850.1 and WP_074590150.1.
Subsystem: Fatty acid elongation

- Potassium [cytosol] + H+ [extracellular space] -> H+ [cytosol] + Potassium [extracellular space]. Potassium transport out via proton antiport, encoded by WP_074587357.1 or WP_074587369.1 or WP_074587370.1 or WP_074587372.1.
- Nitrite [cytosol] -> Nitrite [extracellular space]. Nitrite transport, extracellular, encoded by WP_074586473.1.
Subsystem: Channel-type facilitator

- D-Lactate + Menaquinone 6 -> Pyruvate + Menaquinol 6 in the cytosol. LDH D1, encoded by WP_074587324.1.
Subsystem: Respiratory chain

- D-Glucose 6-phosphate -> 1D-myo-Inositol 1-phosphate in the cytosol. Myo Inositol 1 phosphate synthase (EC 5.5.1.4), encoded by WP_074587719.1 or WP_074590416.1.
Subsystem: Inositol phosphate metabolism

- Coenzyme A + Nicotinamide adenine dinucleotide + Propanal <-> H+ + Nicotinamide adenine dinucleotide - reduced + Propanoyl-CoA in the cytosol. Methylmalonate-semialdehyde dehydrogenase (propanol) (EC 1.2.1.87), encoded by WP_074589386.1.
Subsystem: 1 2 Propanediol Catabolism

- Coenzyme A + Malonate semialdehyde + Nicotinamide adenine dinucleotide -> Acetyl-CoA + CO2 + Nicotinamide adenine dinucleotide - reduced in the cytosol. Methylmalonate-semialdehyde dehydrogenase (malonic semialdehyde) (EC 1.2.1.27), encoded by WP_074589386.1 or WP_074590722.1.
Subsystem: Inositol Metabolism

- Maltoheptaose -> Maltooligosyltrehalose in the cytosol. MOTS, encoded by WP_074587723.1.
- H2O + Maltooligosyltrehalose -> Maltopentaose + Trehalose in the cytosol. MOTH, encoded by WP_074587722.1.
Subsystem: Sugar Metabolism

- H+ + Nicotinamide adenine dinucleotide - reduced + Menaquinone 7 -> Nicotinamide adenine dinucleotide + Menaquinol 7 in the cytosol. NADH dehydrogenase  Menaquinone 7  no proton, encoded by WP_074586332.1.
- 2 H+ [cytosol] + Nitrate [cytosol] + Menaquinol 7 [cytosol] -> H2O [cytosol] + Nitrite [cytosol] + 2 H+ [extracellular space] + Menaquinone 7 [cytosol]. Nitrate reductase, encoded by WP_074586452.1 and WP_074586472.1.
Subsystem: Membrane bioenergetics

- H+ + Nicotinate + 5-Phospho-alpha-D-ribose 1-diphosphate -> Nicotinate D-ribonucleotide + Diphosphate in the cytosol. NAPRTase (EC 2.4.2.11), encoded by WP_074589923.1.
Subsystem: Nicotinate and nicotinamide metabolism

- H+ + Ammonia <-> Ammonium in the cytosol. Ammomnium proton dissociation, spontaneous (no gene).
Subsystem: Other

- ATP + H2O -> ADP + H+ + Phosphate in the cytosol. Nucleoside-triphosphatase (ATP) (EC 3.6.4.9), encoded by WP_074587458.1 or WP_074589813.1 or WP_074590944.1.
- ATP + H2O -> ADP + H+ + Phosphate in the cytosol. ATP maintenance requirement (EC 3.6.1.15, 3.6.1.3, 3.6.1.5), spontaneous (no gene).
Subsystem: Biomass and maintenance functions

- H+ + Oxalate -> CO2 + Formate in the cytosol. Oxalate decarboxylase (EC 4.1.1.2), no gene assigned.
Subsystem: Photorespiration/Glyoxylate Degredation

- H+ + Pyruvate + Lipoamide -> CO2 + S-Acetyldihydrolipoamide in the cytosol. Pyruvate dehydrogenase (lipoamide) (EC 1.2.4.1), encoded by WP_074587060.1 and WP_074589123.1.
- Coenzyme A + S-Acetyldihydrolipoamide <-> Acetyl-CoA + Dihydrolipoamide in the cytosol. Pyruvate dehydrogenase (dihydrolipoamide) reversible (EC 2.3.1.12), encoded by WP_074587063.1.
Subsystem: Gluconeogenesis

- ATP + Diphosphate -> ADP + Inorganic triphosphate in the cytosol. Polyphosphate kinase, encoded by WP_074588101.1 or WP_074588334.1.
- ATP + Phosphate -> ADP + Diphosphate in the cytosol. Polyphosphate kinase, encoded by WP_074588334.1.
Subsystem: Respiration

- D-4'-Phosphopantothenate + ATP + L-Cysteine -> N-((R)-4-Phosphopantothenoyl)-L-cysteine + AMP + H+ + Diphosphate in the cytosol. 4'-Phosphopantothenate:L-cysteine ligase (EC 6.3.2.5), encoded by WP_074591498.1.
Subsystem: CoA Biosynthesis

- H2O + Raffinose -> D-Fructose + Melibiose in the cytosol. Raffinose hydrolyzing enzyme (EC 3.2.1.26), encoded by WP_074587074.1 or WP_074588983.1.
Subsystem: Raffinose Metabolism

- H2O + Raffinose -> D-Fructose + Melibiose in the periplasm. Raffinose hydrolase (EC 3.2.1.26), encoded by WP_074588983.1.
Subsystem: Alternate Carbon source

- H+ [extracellular space] + D-Sorbitol [extracellular space] -> H+ [cytosol] + D-Sorbitol [cytosol]. D sorbitol transport in via proton symport, no gene assigned.
Subsystem: Secondary transporters

- Isochorismate + Succinic semialdehyde -> 2-Succinyl-6-hydroxy-2,4-cyclohexadiene-1-carboxylate + Pyruvate in the cytosol. SHCHCS, encoded by WP_074587081.1.
- Fe2+ + Sirohydrochlorin 2 -> 2 H+ + Siroheme in the cytosol. SHCHF2, encoded by WP_074591427.1.
Subsystem: Cofactor Metabolism

- D-Fructose 6-phosphate + UDPglucose -> H+ + Sucrose 6-phosphate + UDP in the cytosol. Sucrose phosphate synthase (EC 2.4.1.14), no gene assigned.
Subsystem: Glycogen and sucrose metabolism

- H+ + Nicotinamide adenine dinucleotide phosphate - reduced + Succinyl-CoA <-> Coenzyme A + Nicotinamide adenine dinucleotide phosphate + Succinic semialdehyde in the cytosol. Succinyl-coA reductase (NADPH) (EC 1.2.1.76), encoded by WP_074586403.1.
Subsystem: Oxidoreduction of electron transfer metabolites

- Flavin adenine dinucleotide reduced + Ubiquinone -> Flavin adenine dinucleotide oxidized + Ubiquinol in the cytosol. Succinate dehydrogenase cytochrome b, encoded by WP_074587491.1.
Subsystem: Energy Metabolism

- Hydrogen peroxide + Reduced thioredoxin -> 2 H2O + Oxidized thioredoxin in the cytosol. Hydrogen peroxide reductase (thioredoxin) (EC 1.11.1.16), encoded by (WP_074586723.1 and WP_074588517.1) or (WP_074586723.1 and WP_074591286.1).
Subsystem: Cofactor and Prosthetic Group Metabolism

- 2-Oxoglutarate + L-Tryptophan <-> L-Glutamate + Indolepyruvate in the cytosol. Tryptophan transaminase (EC 2.6.1.27), encoded by WP_074588198.1 or WP_074588945.1 or WP_074589482.1 or WP_074590762.1.
Subsystem: Tryptophan metabolism

- H2O + UDP-N-acetyl-D-glucosamine -> N-Acetyl-D-mannosamine + H+ + UDP in the cytosol. UDP-N-acetyl-D-glucosamine 2-epimerase (Hydrolysis) (EC 5.1.3.7), encoded by WP_074590091.1.
Subsystem: Aminosugar metabolism

- 2 H+ + H2O + Urea -> CO2 + 2 Ammonium in the cytosol. Urease (EC 3.5.1.5), encoded by WP_074588030.1 and WP_074588032.1 and WP_074588034.1 and WP_074588036.1 and WP_074588038.1 and WP_074588039.1 and WP_074588126.1.
Subsystem: UREA CYCLE